Pathway: ECM-receptor interaction - Nasonia vitripennis (jewel wasp)
KEGG pathway nvi04512
Organism: Nasonia vitripennis (jewel wasp) (Eukaryotes > Animals > Insects > Hymenoptera)
Genes are placed on KEGG's reference pathway by orthology. The organism may not use every step.
Class: Environmental Information Processing > Signaling molecules and interaction

Interactions and regulation (reference wiring, genes placed by orthology):
  Key: -> activation, -| inhibition, => induced expression, =| repressed expression, --- binding, -+- dissociation, ..> indirect effect, -/- lost interaction, ... state change.
  Col4a1/100120054 [COL2A]/100119790 [COL4A] -> 100117172 [ITGB1]/100122781 [ITGB1]/100123927 [ITGB1]
  LanB2 group (LanB2, LanB1, wb, LanA) -> 100117172 [ITGB1]/100122781 [ITGB1]/100123927 [ITGB1]
  Col4a1/100120054 [COL2A]/100119790 [COL4A] -> 100117172 [ITGB1]/100122781 [ITGB1]/100123927 [ITGB1]
  LanB2 group -> 100117172 [ITGB1]/100122781 [ITGB1]/100123927 [ITGB1]
  LanB2 group -> 100117172 [ITGB1]/100122781 [ITGB1]/100123927 [ITGB1]
  Tsp -> 100117172 [ITGB1]/100122781 [ITGB1]/100123927 [ITGB1]
  Col4a1/100120054 [COL2A]/100119790 [COL4A] -> 100117172 [ITGB1]/100122781 [ITGB1]/100123927 [ITGB1]
  Col4a1/100120054 [COL2A]/100119790 [COL4A] -> the complex of 103317518 [ITGA9] + 100117172 [ITGB1]/100122781 [ITGB1]/100123927 [ITGB1]
  LanB2 group -> the complex of 103317518 [ITGA9] + 100117172 [ITGB1]/100122781 [ITGB1]/100123927 [ITGB1]
  LanB2 group -> 100115798 [SV2] group (100115798 [SV2], 100119949 [SV2], 100122803 [SV2], 100123978 [SV2], 100123981 [SV2])
  Col4a1/100120054 [COL2A]/100119790 [COL4A] -> 100117172 [ITGB1]/100122781 [ITGB1]/100123927 [ITGB1]
  Col4a1/100120054 [COL2A]/100119790 [COL4A] -> 100117172 [ITGB1]/100122781 [ITGB1]/100123927 [ITGB1]
  LanB2 group -> 100117172 [ITGB1]/100122781 [ITGB1]/100123927 [ITGB1]
  LanB2 group -> 100116437 [DAG1]
  100678116 [AGRN] -> 100116437 [DAG1]
  LanB2 group -> 100117172 [ITGB1]/100122781 [ITGB1]/100123927 [ITGB1]

Genes:
  100120054: collagen alpha-1(II) chain-like [K19719]
  100119790: collagen alpha-1(III) chain [K06237]
  Col4a1 (100119830): collagen alpha-1(IV) chain [K06237]
  wb (100118105): laminin subunit alpha-2 [K05637]
  LanA (100119934): laminin subunit alpha [K06240]
  LanB1 (100123956): laminin subunit beta-1 [K05636]
  LanB2 (100120968): laminin subunit gamma-1 [K05635]
  Tsp (100114667): cartilage oligomeric matrix protein isoform X2 [K04659]
  100678116: uncharacterized protein LOC100678116 isoform X1 [K06254]
  100679802: integrin alpha-4-like isoform X1 [K06483]
  103317518: integrin alpha-9 [K06585]
  100117172: integrin beta-PS [K05719]
  100122781: integrin beta-PS [K05719]
  100123927: integrin beta-PS [K05719]
  100115798: synaptic vesicle glycoprotein 2B isoform X1 [K06258]
  100119949: putative transporter SVOPL isoform X2 [K06258]
  100122803: synaptic vesicle glycoprotein 2B [K06258]
  100123978: synaptic vesicle glycoprotein 2A [K06258]
  100123981: synaptic vesicle glycoprotein 2B [K06258]
  100116437: dystroglycan isoform X1 [K06265]
